Organism: Shimwellia blattae DSM 4481 = NBRC 105725. Proteins placed by automatic annotation (unreviewed entries).

Other members. Genes: xapA (EBL_c11080, I2B6R4)

Pathway: purine nucleoside salvage (purine metabolism) in Shimwellia blattae DSM 4481 = NBRC 105725.
